Molybdopterin biosynthesis in Snodgrassella alvi

Class: Cofactor biosynthesis. Proteins placed by automatic annotation (unreviewed entries).

Member: molybdopterin synthase (EC 2.8.1.12). Genes: BHC54_07025 (A0A2N9X544)
  2 [molybdopterin-synthase sulfur-carrier protein]-C-terminal-Gly-aminoethanethioate + cyclic pyranopterin phosphate + H2O = molybdopterin + 2 [molybdopterin-synthase sulfur-carrier protein]-C-terminal Gly-Gly + 2 H(+) [RHEA:26333]
Member: molybdopterin adenylyltransferase (EC 2.7.7.75). Genes: BHC54_02755 (A0A2N9X890)
  molybdopterin + ATP + H(+) = adenylyl-molybdopterin + diphosphate [RHEA:31331]
Member: molybdopterin molybdotransferase (EC 2.10.1.1). Genes: BHC54_07015 (A0A2N9X542)
  adenylyl-molybdopterin + molybdate = Mo-molybdopterin + AMP + H(+) [RHEA:35047]
Member: GTP 3',8-cyclase (EC 4.1.99.22). Genes: moaA (BHC54_07035, A0A2N9X546)
  GTP + AH2 + S-adenosyl-L-methionine = (8S)-3',8-cyclo-7,8-dihydroguanosine 5'-triphosphate + 5'-deoxyadenosine + L-methionine + A + H(+) [RHEA:49576]
Member: cyclic pyranopterin monophosphate synthase (EC 4.6.1.17). Genes: moaC (BHC54_02750, A0A2N9X889)
  (8S)-3',8-cyclo-7,8-dihydroguanosine 5'-triphosphate = cyclic pyranopterin phosphate + diphosphate [RHEA:49580]
